EMBL GEMs Trabulsiella odontotermitis TbO2 3: Cofactor and Prosthetic Group Biosynthesis
Organism: Trabulsiella odontotermitis TbO2 3
186 reactions and 179 genes.
The model file names no subsystems; reactions are grouped by the subsystem or pathway that their identifiers have in BiGG, VMH, KEGG or MetaCyc, so a group may be only a fragment of its pathway.

1. 4-amino-4-deoxychorismate synthase, EC 2.6.1.85
   Chorismate + L-Glutamine -> 4-amino-4-deoxychorismate + L-Glutamate  (cytosol)
   Genes: WP_054177844.1 and WP_054180609.1

2. 4-aminobenzoate synthase, EC 4.1.3.38
   4-amino-4-deoxychorismate -> 4-Aminobenzoate + H+ + Pyruvate  (cytosol)
   Genes: WP_054178674.1 or WP_054178675.1

3. Dihydropteroate synthase, EC 2.5.1.15
   4-Aminobenzoate + 6-hydroxymethyl-dihydropterin pyrophosphate -> Dihydropteroate + Diphosphate  (cytosol)
   Genes: WP_054179006.1

4. Dihydrofolate synthase, EC 6.3.2.17
   ATP + Dihydropteroate + L-Glutamate -> ADP + 7,8-Dihydrofolate + H+ + Phosphate  (cytosol)
   Genes: WP_054179362.1

5. Dihydrofolate reductase, EC 1.5.1.3
   7,8-Dihydrofolate + H+ + NADPH <-> NADP+ + 5,6,7,8-Tetrahydrofolate  (cytosol)
   Genes: WP_054178328.1 or WP_054180182.1

6. 1-deoxy-D-xylulose 5-phosphate synthase, EC 2.2.1.7
   Glyceraldehyde 3-phosphate + H+ + Pyruvate -> CO2 + 1-deoxy-D-xylulose 5-phosphate  (cytosol)
   Genes: WP_054180477.1

7. 1-deoxy-D-xylulose reductoisomerase, EC 1.1.1.267
   1-deoxy-D-xylulose 5-phosphate + H+ + NADPH -> 2-C-methyl-D-erythritol 4-phosphate + NADP+  (cytosol)
   Genes: WP_054178425.1

8. 2-C-methyl-D-erythritol 4-phosphate cytidylyltransferase, EC 2.7.7.60
   2-C-methyl-D-erythritol 4-phosphate + CTP + H+ -> 4-(cytidine 5'-diphospho)-2-C-methyl-D-erythritol + Diphosphate  (cytosol)
   Genes: WP_054177632.1

9. 4-(cytidine 5'-diphospho)-2-C-methyl-D-erythritol kinase, EC 2.7.1.148
   4-(cytidine 5'-diphospho)-2-C-methyl-D-erythritol + ATP -> 2-phospho-4-(cytidine 5'-diphospho)-2-C-methyl-D-erythritol + ADP + H+  (cytosol)
   Genes: WP_054180861.1

10. 2-C-methyl-D-erythritol 2,4-cyclodiphosphate synthase, EC 4.6.1.12
   2-phospho-4-(cytidine 5'-diphospho)-2-C-methyl-D-erythritol -> 2-C-methyl-D-erythritol 2,4-cyclodiphosphate + CMP  (cytosol)
   Genes: WP_054177633.1

11. 2C-methyl-D-erythritol 2,4 cyclodiphosphate dehydratase
   2-C-methyl-D-erythritol 2,4-cyclodiphosphate + NADH -> 1-hydroxy-2-methyl-2-(E)-butenyl 4-diphosphate + H2O + NAD+  (cytosol)
   Genes: WP_054179421.1

12. 1-hydroxy-2-methyl-2-(E)-butenyl 4-diphosphate reductase (dmpp), EC 1.17.1.2
   H+ + 1-hydroxy-2-methyl-2-(E)-butenyl 4-diphosphate + NADH -> Dimethylallyl diphosphate + H2O + NAD+  (cytosol)
   Genes: WP_038154692.1 or WP_054178314.1

13. Dimethylallyltranstransferase, EC 2.5.1.1
   Dimethylallyl diphosphate + Isopentenyl diphosphate -> Geranyl diphosphate + Diphosphate  (cytosol)
   Genes: WP_054180476.1

14. Geranyltranstransferase, EC 2.5.1.10
   Geranyl diphosphate + Isopentenyl diphosphate -> Farnesyl diphosphate + Diphosphate  (cytosol)
   Genes: WP_054180476.1

15. Heme O synthase, EC 2.5.1.-
   Farnesyl diphosphate + H2O + Protoheme -> Heme O + Diphosphate  (cytosol)
   Genes: WP_054180470.1

16. Octaprenyl pyrophosphate synthase, EC 2.5.1.90
   Farnesyl diphosphate + 5 Isopentenyl diphosphate -> All-trans-Octaprenyl diphosphate + 5 Diphosphate  (cytosol)
   Genes: WP_054179011.1

17. 1,4-dihydroxy-2-naphthoate octaprenyltransferase
   1,4-Dihydroxy-2-naphthoate + All-trans-Octaprenyl diphosphate -> 2-Demethylmenaquinone 8 + CO2 + H+ + Diphosphate  (cytosol)
   Genes: WP_054180916.1

18. S-adenosylmethione:2-demethylmenaquinone methyltransferase
   2-Demethylmenaquinone 8 + S-Adenosyl-L-methionine -> S-Adenosyl-L-homocysteine + H+ + Menaquinone 8  (cytosol)
   Genes: WP_054180687.1 or WP_054180917.1 or WP_054181022.1

19. L-aspartate oxidase
   L-Aspartate + Menaquinone 8 -> H+ + Iminoaspartate + Menaquinol 8  (cytosol)
   Genes: WP_054179377.1

20. Quinolinate synthase, EC 2.5.1.72
   Dihydroxyacetone phosphate + Iminoaspartate -> 2 H2O + Phosphate + Quinolinate  (cytosol)
   Genes: WP_054179943.1

21. Nicotinate-nucleotide diphosphorylase (carboxylating), EC 2.4.2.19
   2 H+ + 5-Phospho-alpha-D-ribose 1-diphosphate + Quinolinate -> CO2 + Nicotinate D-ribonucleotide + Diphosphate  (cytosol)
   Genes: WP_054178457.1

22. 1,4-dihydroxy-2-naphthoate octaprenyltransferase, EC 2.5.1.74
   1,4-Dihydroxy-2-naphthoate + H+ + All-trans-Octaprenyl diphosphate -> 2-Demethylmenaquinol 8 + CO2 + Diphosphate  (cytosol)
   Genes: WP_054180916.1

23. S-adenosylmethione:2-demthylmenaquinole methyltransferase (menaquinone 8), EC 2.1.1.163
   2-Demethylmenaquinol 8 + S-Adenosyl-L-methionine -> S-Adenosyl-L-homocysteine + H+ + Menaquinol 8  (cytosol)
   Genes: WP_054181022.1

24. Hydroxybenzoate octaprenyltransferase, EC 2.5.1.39
   4-Hydroxybenzoate + All-trans-Octaprenyl diphosphate -> 3-Octaprenyl-4-hydroxybenzoate + Diphosphate  (cytosol)
   Genes: WP_054179776.1

25. Octaprenyl-hydroxybenzoate decarboxylase, EC 4.1.1.98
   3-Octaprenyl-4-hydroxybenzoate + H+ -> 2-Octaprenylphenol + CO2  (cytosol)
   Genes: WP_038156682.1 or WP_054181030.1 or (WP_038156682.1 and WP_054181030.1)

26. 2-Octaprenylphenol hydroxylase
   2-Octaprenylphenol + 0.5 O2 -> 2-Octaprenyl-6-hydroxyphenol  (cytosol)
   Genes: WP_054181024.1

27. Undecaprenyl diphosphate synthase, EC 2.5.1, 2.5.1.31, 2.5.1.
   Farnesyl diphosphate + 8 Isopentenyl diphosphate -> 8 Diphosphate + Undecaprenyl diphosphate  (cytosol)
   Genes: WP_054178426.1

28. Isopentenyl-diphosphate D-isomerase, EC 5.3.3.2
   Isopentenyl diphosphate <-> Dimethylallyl diphosphate  (cytosol)
   Genes: WP_054179298.1

29. 1-hydroxy-2-methyl-2-(E)-butenyl 4-diphosphate reductase (ipdp), EC 1.17.1.2
   H+ + 1-hydroxy-2-methyl-2-(E)-butenyl 4-diphosphate + NADH -> H2O + Isopentenyl diphosphate + NAD+  (cytosol)
   Genes: WP_038154692.1 or WP_054178314.1

30. 2C-methyl-D-erythritol 2,4 cyclodiphosphate dehydratase
   2-C-methyl-D-erythritol 2,4-cyclodiphosphate + 2 Flavodoxin reduced + H+ -> 2 Flavodoxin semi oxidized + 1-hydroxy-2-methyl-2-(E)-butenyl 4-diphosphate + H2O  (cytosol)
   Genes: WP_054177493.1 and WP_054179421.1

31. Pyridoxine 5'-phosphate synthase
   1-deoxy-D-xylulose 5-phosphate + NAD+ + O-Phospho-4-hydroxy-L-threonine -> CO2 + H+ + 2 H2O + NADH + Pyridoxine 5'-phosphate + Phosphate  (cytosol)
   Genes: WP_054178331.1 and WP_054179384.1

32. Pyridoxine 5'-phosphate oxidase, EC 1.4.3.5
   O2 + Pyridoxine 5'-phosphate -> Hydrogen peroxide + Pyridoxal 5'-phosphate  (cytosol)
   Genes: WP_054179674.1 or WP_054180891.1

33. D-alanine transaminase
   D-Alanine + Pyridoxal 5'-phosphate -> Pyridoxamine 5'-phosphate + Pyruvate  (cytosol)
   Genes: WP_054179167.1 or WP_054179396.1 or (WP_054179167.1 and WP_054179396.1)

34. Hypothetical enyme, EC 3.1.3.74
   H2O + Pyridoxamine 5'-phosphate -> Phosphate + Pyridoxamine  (cytosol)
   Genes: WP_054179899.1

35. Pyridoxamine kinase, EC 2.7.1.35
   ATP + Pyridoxamine -> ADP + H+ + Pyridoxamine 5'-phosphate  (cytosol)
   Genes: WP_054179475.1

36. Pyridoxamine 5'-phosphate oxidase, EC 1.4.3.5
   H2O + O2 + Pyridoxamine 5'-phosphate -> Hydrogen peroxide + Ammonium + Pyridoxal 5'-phosphate  (cytosol)
   Genes: WP_054179674.1 or WP_054180891.1

37. Alanine transaminase
   L-Alanine + Pyridoxal 5'-phosphate -> Pyridoxamine 5'-phosphate + Pyruvate  (cytosol)
   Genes: WP_054179167.1 or WP_054179396.1 or (WP_054179167.1 and WP_054179396.1)

38. Pyridoxal 5-phosphate phosphatase, EC 3.1.3.74
   H2O + Pyridoxal 5'-phosphate -> Phosphate + Pyridoxal  (cytosol)
   Genes: WP_054179899.1 or WP_054179958.1 or WP_054180456.1 or WP_054181015.1

39. Pyridoxal kinase, EC 2.7.1.35
   ATP + Pyridoxal -> ADP + H+ + Pyridoxal 5'-phosphate  (cytosol)
   Genes: WP_054179475.1

40. Pyridoxine 5-phosphate phosphatase, EC 3.1.3.74
   H2O + Pyridoxine 5'-phosphate -> Phosphate + Pyridoxine  (cytosol)
   Genes: WP_054179899.1 or WP_054179958.1

41. Pyridoxine kinase, EC 2.7.1.35
   ATP + Pyridoxine -> ADP + H+ + Pyridoxine 5'-phosphate  (cytosol)
   Genes: WP_054179475.1

42. Thiazole phosphate synthesis
   ATP + L-Cysteine + 1-deoxy-D-xylulose 5-phosphate + L-Tyrosine -> 4-Methyl-5-(2-phosphoethyl)-thiazole + L-Alanine + AMP + CO2 + H+ + H2O + Diphosphate + 4-Hydroxy-benzyl alcohol  (cytosol)
   Genes: WP_054180480.1 or (WP_038157086.1 and WP_054180474.1 and WP_054181192.1 and WP_054181193.1 and WP_054181194.1 and WP_054181195.1) or (WP_054177693.1 and WP_054177694.1 and WP_054177695.1 and WP_054177696.1 and WP_054178207.1 and WP_054179471.1)

43. Thiamine-phosphate diphosphorylase, EC 2.5.1.3
   2-Methyl-4-amino-5-hydroxymethylpyrimidine diphosphate + 4-Methyl-5-(2-phosphoethyl)-thiazole + H+ -> Diphosphate + Thiamin monophosphate  (cytosol)
   Genes: WP_054181191.1

44. Thiamine-phosphate kinase, EC 2.7.4.16
   ATP + Thiamin monophosphate -> ADP + Thiamine diphosphate  (cytosol)
   Genes: WP_054180474.1 or WP_054180480.1

45. 2-oxoglutarate decarboxylase, EC 4.1.1.71
   2-Oxoglutarate + H+ + Thiamine diphosphate -> CO2 + Succinate semialdehyde-thiamin diphosphate anion  (cytosol)
   Genes: WP_054179275.1

46. 2-succinyl-6-hydroxy-2,4-cyclohexadiene 1-carboxylate synthase
   Isochorismate + Succinate semialdehyde-thiamin diphosphate anion -> 2-Succinyl-6-hydroxy-2,4-cyclohexadiene-1-carboxylate + Pyruvate + Thiamine diphosphate  (cytosol)
   Genes: WP_054179275.1

47. O-succinylbenzoate-CoA synthase, EC 4.2.1.113
   2-Succinyl-6-hydroxy-2,4-cyclohexadiene-1-carboxylate -> H2O + O-Succinylbenzoate  (cytosol)
   Genes: WP_054179004.1 or WP_054179272.1

48. O-succinylbenzoate-CoA ligase, EC 6.2.1.26
   ATP + CoA + O-Succinylbenzoate -> AMP + Diphosphate + O-Succinylbenzoyl-CoA  (cytosol)
   Genes: WP_054179271.1

49. 1,4-dihydroxy-2-napthoyl-CoA synthase
   H+ + O-Succinylbenzoyl-CoA -> 1,4-dihydroxy-2-napthoyl-CoA + H2O  (cytosol)
   Genes: WP_054179273.1

50. 1,4-dihydroxy-2-napthoyl-CoA thioesterase
   1,4-dihydroxy-2-napthoyl-CoA + H2O -> CoA + 1,4-Dihydroxy-2-naphthoate + H+  (cytosol)
   Genes: WP_038159696.1

51. Naphthoate synthase, EC 4.1.3.36
   O-Succinylbenzoyl-CoA -> CoA + 1,4-Dihydroxy-2-naphthoate  (cytosol)
   Genes: WP_054179273.1

52. Thiamin pyrophosphatase, EC 3.6.1.15
   H2O + Thiamine diphosphate -> H+ + Phosphate + Thiamin monophosphate  (cytosol)
   Genes: WP_054178640.1

53. Thiazole phosphate synthesis
   ATP + Dehydroglycine + 1-deoxy-D-xylulose 5-phosphate + H+ + IscS with bound sulfur + NADPH -> 4-Methyl-5-(2-phosphoethyl)-thiazole + AMP + CO2 + 2 H2O + IscS sulfur acceptor protein + NADP+ + Diphosphate  (cytosol)
   Genes: WP_038157086.1 and WP_054180474.1 and WP_054181192.1 and WP_054181193.1 and WP_054181195.1

54. ISC Cysteine desulfuration
   L-Cysteine + IscS sulfur acceptor protein -> L-Alanine + IscS with bound sulfur  (cytosol)
   Genes: WP_038157086.1

55. ISC [2Fe-2S] regeneration
   [2Fe-1S] desulfurated iron-sulfur cluster + IscS with bound sulfur + IscU scaffold protein -> 4 H+ + IscS sulfur acceptor protein + IscU with bound [2Fe-2S] cluster  (cytosol)
   Genes: WP_002913991.1 and WP_038157086.1

56. ISC [2Fe-2S] Synthesis II
   FADH2 + 2 Fe2+ + 2 IscS with bound sulfur + IscU with bound [2Fe-2S] cluster -> FAD + 6 H+ + 2 IscS sulfur acceptor protein + IscU with two bound [2Fe-2S] clusters  (cytosol)
   Genes: WP_002913991.1 and WP_038157086.1 and WP_054181003.1

57. ISC [4Fe-4S] Reduction
   FADH2 + 2 H+ + IscU with two bound [2Fe-2S] clusters -> FAD + IscU with bound [4Fe-4S] cluster  (cytosol)
   Genes: WP_002913991.1

58. ISC [4Fe-4S] Transfer
   4 H+ + IscU with bound [4Fe-4S] cluster -> [4Fe-4S] iron-sulfur cluster + IscU scaffold protein  (cytosol)
   Genes: WP_002913991.1 and WP_054179411.1

59. Iron-sulfur cluster damage (peroxide, spontaneous)
   2 [4Fe-4S] iron-sulfur cluster + 2 H+ + Hydrogen peroxide -> 2 [3Fe-4S] damaged iron-sulfur cluster + 2 Fe3+ + 2 H2O  (cytosol)
   Genes: none (spontaneous)

60. Iron-sulfur cluster repair
   [3Fe-4S] damaged iron-sulfur cluster + Fe2+ -> [4Fe-4S] iron-sulfur cluster  (cytosol)
   Genes: WP_054179642.1

61. Iron-sulfur cluster damage (nitrous oxide, spontaneous)
   2 [4Fe-4S] iron-sulfur cluster + 2 H+ + 2 Nitric oxide -> 2 [3Fe-4S] damaged iron-sulfur cluster + 2 Fe3+ + H2O + Nitrous oxide  (cytosol)
   Genes: none (spontaneous)

62. Fe(III) reduction
   FADH2 + 2 Fe3+ -> FAD + 2 Fe2+ + 2 H+  (cytosol)
   Genes: WP_054181031.1

63. Ferrochelatase, EC 4.99.1.1
   Fe2+ + Protoporphyrin -> 2 H+ + Protoheme  (cytosol)
   Genes: WP_054180418.1

64. SUF [2Fe-2S] Synthesis II
   ATP + FADH2 + 2 Fe2+ + H2O + SufBCD with bound [2Fe-2S] cluster + 2 SufSE with bound sulfur -> ADP + FAD + 7 H+ + Phosphate + SufBCD with two bound [2Fe-2S] clusters + 2 SufSE sulfur acceptor complex  (cytosol)
   Genes: WP_054180799.1 and WP_054180800.1 and WP_054180801.1 and WP_054180802.1 and WP_054180803.1 and WP_054181003.1

65. SUF [4Fe-4S] Reduction
   FADH2 + 2 H+ + SufBCD with two bound [2Fe-2S] clusters -> FAD + SufBCD with bound [4Fe-4S] cluster  (cytosol)
   Genes: WP_054180801.1 and WP_054180802.1 and WP_054180803.1

66. SUF [4Fe-4S] Transfer
   4 H+ + SufBCD with bound [4Fe-4S] cluster -> [4Fe-4S] iron-sulfur cluster + SufBCD scaffold complex  (cytosol)
   Genes: WP_054180801.1 and WP_054180802.1 and WP_054180803.1 and WP_054180804.1

67. Lipoate synthase
   [4Fe-4S] iron-sulfur cluster + 2 S-Adenosyl-L-methionine + H+ + NAD+ + Octanoate (protein bound) -> [2Fe-2S] iron-sulfur cluster + 2 5'-Deoxyadenosine + 2 Fe2+ + Lipoate (protein bound) + 2 L-Methionine + NADH  (cytosol)
   Genes: WP_054179873.1

68. Biotin synthase
   [2Fe-2S] iron-sulfur cluster + S-Adenosyl-L-methionine + Dethiobiotin -> [2Fe-1S] desulfurated iron-sulfur cluster + Biotin + 5'-Deoxyadenosine + H+ + L-Methionine  (cytosol)
   Genes: WP_054179968.1

69. SUF [2Fe-2S] regeneration
   [2Fe-1S] desulfurated iron-sulfur cluster + ATP + H2O + SufBCD scaffold complex + SufSE with bound sulfur -> ADP + 5 H+ + Phosphate + SufBCD with bound [2Fe-2S] cluster + SufSE sulfur acceptor complex  (cytosol)
   Genes: WP_054180799.1 and WP_054180800.1 and WP_054180801.1 and WP_054180802.1 and WP_054180803.1

70. SUF [2Fe-2S] Transfer
   4 H+ + SufBCD with bound [2Fe-2S] cluster -> [2Fe-2S] iron-sulfur cluster + SufBCD scaffold complex  (cytosol)
   Genes: WP_054180801.1 and WP_054180802.1 and WP_054180803.1 and WP_054180804.1

71. SUF Cysteine desulfuration
   L-Cysteine + SufSE sulfur acceptor complex -> L-Alanine + SufSE with bound sulfur  (cytosol)
   Genes: WP_054180799.1 and WP_054180800.1

72. Biotin synthase, EC 2.8.1.6
   Dethiobiotin + 2 Sulfur <-> Biotin + Hydrogen sulfide  (cytosol)

73. 5'-deoxyadenosine nuclosidase
   5'-Deoxyadenosine + H2O -> 5'-deoxyribose + Adenine  (cytosol)
   Genes: WP_054178417.1

74. Sirohydrochlorin ferrochelatase, EC 4.99.1.4
   Fe2+ + Sirohydrochlorin -> 3 H+ + Siroheme  (cytosol)
   Genes: WP_054177852.1

75. ISC [2Fe-2S] Transfer
   4 H+ + IscU with bound [2Fe-2S] cluster -> [2Fe-2S] iron-sulfur cluster + IscU scaffold protein  (cytosol)
   Genes: WP_002913991.1 and WP_054179411.1

76. MoaD sulfuration (nadh, assumed)
   IscS with bound sulfur + MoaD Protein with bound AMP + NADH -> AMP + IscS sulfur acceptor protein + MoaD Protein with thiocarboxylate + NAD+  (cytosol)
   Genes: WP_038157086.1 and WP_054179980.1

77. Molybdopterin synthase
   Cyclic pyranopterin monophosphate + Cu2+ + 2 MoaD Protein with thiocarboxylate -> 5 H+ + 2 MoaD Protein with carboxylate + Molybdopterin  (cytosol)
   Genes: WP_054179980.1 and WP_054179981.1

78. Molybdopterin synthase sulfurylase
   ATP + H+ + MoaD Protein with carboxylate -> MoaD Protein with bound AMP + Diphosphate  (cytosol)
   Genes: WP_054180207.1

79. Molybdopterin adenylyltransferase, EC 2.7.7.75
   ATP + H+ + Molybdopterin -> Adenylated molybdopterin + Diphosphate  (cytosol)
   Genes: WP_054178303.1 or WP_054179978.1

80. Bis-molybdenum cofactor synthase
   Molybdenum cofactor + Adenylated molybdopterin -> AMP + Bis-molybdenum cofactor + Cu2+  (cytosol)
   Genes: WP_054180208.1

81. Bis-molybdopterin guanine dinucleotide synthase (single GDP)
   Bis-molybdenum cofactor + GTP + H+ -> Bis-molybdopterin mono-guanine dinucleotide + Diphosphate  (cytosol)
   Genes: WP_054180967.1 or (WP_054180967.1 and WP_054180968.1)

82. Bis-molybdopterin guanine dinucleotide synthase
   Bis-molybdopterin mono-guanine dinucleotide + GTP + H+ -> Bis-molybdopterin guanine dinucleotide + Diphosphate  (cytosol)
   Genes: WP_054180967.1 or (WP_054180967.1 and WP_054180968.1)

83. Molybdenum cofactor synthase
   2 H+ + Molybdate + Adenylated molybdopterin -> AMP + Cu2+ + H2O + Molybdenum cofactor  (cytosol)
   Genes: WP_054180208.1

84. Gamma-glutamylcysteine synthetase, EC 6.3.2.2
   ATP + L-Cysteine + L-Glutamate -> ADP + Gamma-L-Glutamyl-L-cysteine + H+ + Phosphate  (cytosol)
   Genes: WP_054177680.1

85. Glutathione synthetase, EC 6.3.2.3
   ATP + Gamma-L-Glutamyl-L-cysteine + Glycine -> ADP + Reduced glutathione + H+ + Phosphate  (cytosol)
   Genes: WP_054178809.1

86. Formaldehyde glutathione ligase (spontaneous), EC 4.4.1.22
   Formaldehyde + Reduced glutathione <-> Hydroxymethylglutathione  (cytosol)
   Genes: none (spontaneous)

87. Formaldehyde dehydrogenase, EC 1.1.1, 1.1.1.284
   Hydroxymethylglutathione + NAD+ <-> S-Formylglutathione + H+ + NADH  (cytosol)
   Genes: WP_054180061.1

88. S-Formylglutathione hydralase, EC 3.1.2.12
   S-Formylglutathione + H2O -> Formate + Reduced glutathione + H+  (cytosol)
   Genes: WP_054179205.1

89. Glutathione oxidoreductase, EC 1.8.1.7
   Oxidized glutathione + H+ + NADPH <-> 2 Reduced glutathione + NADP+  (cytosol)
   Genes: WP_054177952.1

90. Glutamyl-tRNA synthetase, EC 6.1.1.24
   ATP + L-Glutamate + TRNA (Glu) -> AMP + L-Glutamyl-tRNA(Glu) + Diphosphate  (cytosol)
   Genes: WP_054178460.1 or WP_054179484.1

91. Glutamyl-tRNA reductase, EC 1.2.1.70
   L-Glutamyl-tRNA(Glu) + H+ + NADPH -> L-Glutamate 1-semialdehyde + NADP+ + TRNA (Glu)  (cytosol)
   Genes: WP_054180860.1

92. Glutamate-1-semialdehyde aminotransferase, EC 5.4.3.8
   L-Glutamate 1-semialdehyde <-> 5-Amino-4-oxopentanoate  (cytosol)
   Genes: WP_054178412.1

93. Porphobilinogen synthase, EC 4.2.1.24
   2 5-Amino-4-oxopentanoate -> H+ + 2 H2O + Porphobilinogen  (cytosol)
   Genes: WP_054180521.1

94. Hydroxymethylbilane synthase, EC 4.3.1.8
   H2O + 4 Porphobilinogen -> Hydroxymethylbilane + 4 Ammonium  (cytosol)
   Genes: WP_072171073.1

95. Uroporphyrinogen-III synthase, EC 4.2.1.75
   Hydroxymethylbilane -> H2O + Uroporphyrinogen III  (cytosol)
   Genes: WP_054181000.1

96. Uroporphyrinogen methyltransferase, EC 2.1.1.107
   2 S-Adenosyl-L-methionine + Uroporphyrinogen III -> 2 S-Adenosyl-L-homocysteine + Dihydrosirohydrochlorin + H+  (cytosol)
   Genes: WP_054177852.1 or WP_054180999.1

97. Sirohydrochlorin dehydrogenase (NAD), EC 1.3.1.76
   Dihydrosirohydrochlorin + NAD+ -> H+ + NADH + Sirohydrochlorin  (cytosol)
   Genes: WP_054177852.1

98. Uroporphyrinogen decarboxylase (uroporphyrinogen III), EC 4.1.1.37
   4 H+ + Uroporphyrinogen III -> 4 CO2 + Coproporphyrinogen III  (cytosol)
   Genes: WP_054181187.1

99. Coproporphyrinogen oxidase (O2 required), EC 1.3.3.3
   Coproporphyrinogen III + 2 H+ + O2 -> 2 CO2 + 2 H2O + Protoporphyrinogen IX  (cytosol)
   Genes: WP_054179088.1 or WP_054179462.1

100. Protoporphyrinogen oxidase (aerobic), EC 1.3.3.4
   1.5 O2 + Protoporphyrinogen IX -> 3 H2O + Protoporphyrin  (cytosol)
   Genes: WP_054180858.1 or WP_054181037.1

101. Protoporphyrinogen oxidase (anaerobic), EC 1.3.3.4
   3 Fumarate + Protoporphyrinogen IX -> Protoporphyrin + 3 Succinate  (cytosol)
   Genes: WP_054181037.1

102. Oxygen Independent coproporphyrinogen-III oxidase, EC 1.3.99.22
   2 S-Adenosyl-L-methionine + Coproporphyrinogen III -> 2 CO2 + 2 5'-Deoxyadenosine + 2 L-Methionine + Protoporphyrinogen IX  (cytosol)
   Genes: WP_054178817.1 or WP_054180960.1

103. O-Phospho-4-hydroxy-L-threonine:2-oxoglutarate aminotransferase, EC 2.6.1.52
   L-Glutamate + 2-Oxo-3-hydroxy-4-phosphobutanoate <-> 2-Oxoglutarate + O-Phospho-4-hydroxy-L-threonine  (cytosol)
   Genes: WP_054179142.1

104. 2-succinyl-5-enolpyruvyl-6-hydroxy-3-cyclohexene-1-carboxylate synthase, EC 2.2.1.9
   2-Oxoglutarate + H+ + Isochorismate -> 2-succinyl-5-enolpyruvyl-6-hydroxy-3-cyclohexene-1-carboxylate + CO2  (cytosol)
   Genes: WP_054179275.1

105. 2-succinyl-6-hydroxy-2,4-cyclohexadiene 1-carboxylate synthase, EC 4.2.99.20
   2-succinyl-5-enolpyruvyl-6-hydroxy-3-cyclohexene-1-carboxylate -> 2-Succinyl-6-hydroxy-2,4-cyclohexadiene-1-carboxylate + Pyruvate  (cytosol)
   Genes: WP_054179274.1

106. 4-Hydroxy-L-threonine synthase, EC 4.2.3.1
   H2O + O-Phospho-4-hydroxy-L-threonine -> 4-Hydroxy-L-threonine + Phosphate  (cytosol)
   Genes: WP_054178300.1

107. 4-Hydroxy-L-threonine kinase, EC 2.7.1
   4-Hydroxy-L-threonine + ATP -> ADP + H+ + O-Phospho-4-hydroxy-L-threonine  (cytosol)
   Genes: WP_054178299.1

108. 4-amino-2-methyl-5-phosphomethylpyrimidine synthetase
   5-amino-1-(5-phospho-D-ribosyl)imidazole + H2O -> 4-Amino-2-methyl-5-phosphomethylpyrimidine + 2 Formate + 4 H+  (cytosol)
   Genes: WP_054181190.1

109. Phosphomethylpyrimidine kinase, EC 2.7.4.7
   4-Amino-2-methyl-5-phosphomethylpyrimidine + ATP -> 2-Methyl-4-amino-5-hydroxymethylpyrimidine diphosphate + ADP  (cytosol)
   Genes: WP_054180243.1

110. 2-Methyl-4-amino-5-hydroxymethylpyrimidine diphosphatase
   2-Methyl-4-amino-5-hydroxymethylpyrimidine diphosphate + H2O -> 4-Amino-2-methyl-5-phosphomethylpyrimidine + H+ + Phosphate  (cytosol)
   Genes: WP_054178640.1 or WP_054180456.1

111. 4-amino-2-methyl-5-phosphomethylpyrimidine synthetase
   5-amino-1-(5-phospho-D-ribosyl)imidazole + H2O + NAD+ -> 4-Amino-2-methyl-5-phosphomethylpyrimidine + 2 Formate + 3 H+ + NADH  (cytosol)
   Genes: WP_054181190.1

112. Aspartate 1-decarboxylase, EC 4.1.1.15
   L-Aspartate + H+ -> Beta-Alanine + CO2  (cytosol)
   Genes: WP_038155586.1

113. Pantothenate synthase, EC 6.3.2.1
   Beta-Alanine + ATP + (R)-Pantoate -> AMP + H+ + (R)-Pantothenate + Diphosphate  (cytosol)
   Genes: WP_054178400.1

114. Pantothenate kinase, EC 2.7.1.33
   ATP + (R)-Pantothenate -> D-4'-Phosphopantothenate + ADP + H+  (cytosol)
   Genes: WP_054177841.1 or WP_054181215.1

115. Phosphopantothenate-cysteine ligase, EC 6.3.2.5
   D-4'-Phosphopantothenate + CTP + L-Cysteine -> N-((R)-4-Phosphopantothenoyl)-L-cysteine + CMP + H+ + Diphosphate  (cytosol)
   Genes: WP_054178143.1

116. Phosphopantothenoylcysteine decarboxylase, EC 4.1.1.36
   N-((R)-4-Phosphopantothenoyl)-L-cysteine + H+ -> CO2 + Pantetheine 4'-phosphate  (cytosol)
   Genes: WP_054178143.1

117. Pantetheine-phosphate adenylyltransferase, EC 2.7.7.3
   ATP + H+ + Pantetheine 4'-phosphate -> Dephospho-CoA + Diphosphate  (cytosol)
   Genes: WP_054178042.1

118. Dephospho-CoA kinase, EC 2.7.1.24
   ATP + Dephospho-CoA -> ADP + CoA + H+  (cytosol)
   Genes: WP_054178369.1

119. L-aspartate oxidase
   L-Aspartate + Ubiquinone-8 -> H+ + Iminoaspartate + Ubiquinol-8  (cytosol)
   Genes: WP_054179377.1

120. L-aspartate oxidase, EC 1.5.99
   L-Aspartate + Fumarate -> H+ + Iminoaspartate + Succinate  (cytosol)
   Genes: WP_054179377.1

121. L-aspartate oxidase, EC 1.4.3.16
   L-Aspartate + O2 -> H+ + Hydrogen peroxide + Iminoaspartate  (cytosol)
   Genes: WP_054179377.1

122. Biotin synthase (ala-L producing)
   L-Cysteine + Dethiobiotin -> L-Alanine + Biotin + 2 H+  (cytosol)
   Genes: WP_054179968.1

123. Biotin synthase, EC 2.8.1.6
   S-Adenosyl-L-methionine + Dethiobiotin + Sulfur -> Biotin + 5'-Deoxyadenosine + H+ + L-Methionine  (cytosol)
   Genes: WP_054179968.1

124. Cobinamide adenyltransferase, EC 2.5.1.17
   ATP + Cobinamide + H+ <-> Adenosyl cobinamide + Inorganic triphosphate  (cytosol)
   Genes: WP_054178490.1

125. Cob(I)alamin adenosyltransferase, EC 2.5.1.17
   ATP + Cob(I)alamin + H+ <-> Adenosylcobalamin + Inorganic triphosphate  (cytosol)
   Genes: WP_054178490.1

126. Cobinamide adenyltransferase
   ATP + Cobinamide + H2O -> Adenosyl cobinamide + Phosphate + Diphosphate  (cytosol)
   Genes: WP_054178490.1

127. Cob(I)alamin adenosyltransferase, EC 2.5.1.17
   ATP + Cob(I)alamin + H2O -> Adenosylcobalamin + Phosphate + Diphosphate  (cytosol)
   Genes: WP_054178490.1

128. Chorismate pyruvate lyase, EC 4.1.3.40
   Chorismate -> 4-Hydroxybenzoate + Pyruvate  (cytosol)
   Genes: WP_054179777.1

129. Cyclic pyranopterin monophosphate synthase, EC 4.1.99.18
   GTP + H2O -> Cyclic pyranopterin monophosphate + Diphosphate  (cytosol)

130. 3,4-Dihydroxy-2-butanone-4-phosphate synthase, EC 4.1.99.12
   D-Ribulose 5-phosphate -> 3,4-dihydroxy-2-butanone 4-phosphate + Formate + H+  (cytosol)
   Genes: WP_054178874.1

131. Riboflavin synthase, EC 2.5.1.78
   4-(1-D-Ribitylamino)-5-aminouracil + 3,4-dihydroxy-2-butanone 4-phosphate -> 6,7-Dimethyl-8-(1-D-ribityl)lumazine + 2 H2O + Phosphate  (cytosol)
   Genes: WP_054180787.1

132. Riboflavin synthase, EC 2.5.1.9
   2 6,7-Dimethyl-8-(1-D-ribityl)lumazine -> 4-(1-D-Ribitylamino)-5-aminouracil + Riboflavin  (cytosol)
   Genes: WP_054180482.1

133. Flavin reductase, EC 1.5.1.41
   H+ + NADPH + Riboflavin -> NADP+ + Reduced riboflavin  (cytosol)
   Genes: WP_054181031.1 or (WP_054177623.1 and WP_054177624.1)

134. Flavin reductase (NAD), EC 1.5.1.41
   H+ + NADH + Riboflavin -> NAD+ + Reduced riboflavin  (cytosol)
   Genes: WP_054181031.1

135. Riboflavin kinase, EC 2.7.1.26
   ATP + Riboflavin -> ADP + FMN + H+  (cytosol)
   Genes: WP_054178312.1

136. FMN adenylyltransferase, EC 2.7.7.2
   ATP + FMN + H+ -> FAD + Diphosphate  (cytosol)
   Genes: WP_054178312.1

137. FMN reductase, EC 1.5.1.42
   FMN + H+ + NADH -> Reduced FMN + NAD+  (cytosol)
   Genes: WP_054177549.1 or WP_054179117.1 or WP_054181031.1

138. FMN reductase, EC 1.5.1.39
   FMN + H+ + NADPH -> Reduced FMN + NADP+  (cytosol)
   Genes: WP_054179117.1 or WP_054181031.1 or (WP_054177623.1 and WP_054177624.1)

139. 2,3-dihydroxybenzoylserine hydrolase
   2,3-dihydroxybenzoylserine + H2O -> 2,3-Dihydroxybenzoate + L-Serine  (cytosol)

140. 2,3-dihydro-2,3-dihydroxybenzoate dehydrogenase, EC 1.3.1.28
   2,3-Dihydro-2,3-dihydroxybenzoate + NAD+ <-> 2,3-Dihydroxybenzoate + H+ + NADH  (cytosol)
   Genes: WP_054179854.1

141. 2,3-dihydroxybenzoate adenylate synthase, EC 2.7.7.58
   2,3-Dihydroxybenzoate + ATP + H+ -> (2,3-Dihydroxybenzoyl)adenylate + Diphosphate  (cytosol)
   Genes: WP_054179852.1

142. Enterochelin synthase
   3 (2,3-Dihydroxybenzoyl)adenylate + 3 L-seryl-AMP -> 6 AMP + Enterochelin + 9 H+  (cytosol)
   Genes: WP_054179842.1

143. Enterochelin synthase
   3 (2,3-Dihydroxybenzoyl)adenylate + 3 L-seryl-AMP -> 6 AMP + Enterochelin + 6 H+  (cytosol)
   Genes: WP_054179842.1

144. 2,3-dihydroxybenzoate adenylate synthase, EC 2.7.7.58
   2,3-Dihydroxybenzoate + ATP -> (2,3-Dihydroxybenzoyl)adenylate + Diphosphate  (cytosol)
   Genes: WP_054179852.1

145. (L-seryl)adenylate synthase
   ATP + H+ + L-Serine <-> Diphosphate + L-seryl-AMP  (cytosol)
   Genes: WP_054179845.1

146. 1-Deoxy-D-xylulose kinase, EC 2.7.1
   ATP + 1-deoxy-D-xylulose -> ADP + 1-deoxy-D-xylulose 5-phosphate + H+  (cytosol)
   Genes: WP_054177989.1

147. Erythrose 4-phosphate dehydrogenase, EC 1.2.1.72
   D-Erythrose 4-phosphate + H2O + NAD+ <-> 4-Phospho-D-erythronate + 2 H+ + NADH  (cytosol)
   Genes: WP_054178552.1 or WP_054180576.1 or WP_054181202.1

148. Erythronate 4-phosphate (4per) dehydrogenase, EC 1.1.1.290
   4-Phospho-D-erythronate + NAD+ <-> H+ + NADH + 2-Oxo-3-hydroxy-4-phosphobutanoate  (cytosol)
   Genes: WP_054179316.1

149. FAD reductase, EC 1.5.1.45
   FAD + H+ + NADH -> FADH2 + NAD+  (cytosol)
   Genes: WP_054178906.1 or WP_054180242.1 or WP_054181031.1

150. FAD reductase, EC 1.5.1.45
   FAD + H+ + NADPH -> FADH2 + NADP+  (cytosol)
   Genes: WP_054177623.1 and WP_054177624.1

151. GDP diphosphokinase, EC 2.7.6.5
   ATP + GDP -> AMP + H+ + Guanosine 3',5'-bis(diphosphate)  (cytosol)
   Genes: WP_054177616.1 or WP_054178052.1

152. Guanosine-3',5'-bis(diphosphate) 3'-diphosphatase, EC 3.1.7.2
   H2O + Guanosine 3',5'-bis(diphosphate) -> GDP + Diphosphate  (cytosol)
   Genes: WP_054178052.1

153. Glutathione hydralase (periplasmic), EC 3.4.19, 3.4.19.13
   Reduced glutathione + H2O -> Cys-Gly + L-Glutamate  (periplasm)
   Genes: WP_054177908.1

154. GTP cyclohydrolase I, EC 3.5.4.16
   GTP + H2O -> 2-Amino-4-hydroxy-6-(erythro-1,2,3-trihydroxypropyl)dihydropteridine triphosphate + Formate + H+  (cytosol)
   Genes: WP_038154795.1

155. Dihydroneopterin triphosphate pyrophosphatase, EC 3.6.1.67
   2-Amino-4-hydroxy-6-(erythro-1,2,3-trihydroxypropyl)dihydropteridine triphosphate + H2O -> Dihydroneopterin monophosphate + H+ + Diphosphate  (cytosol)
   Genes: WP_038153495.1 or WP_054177584.1 or WP_054178366.1 or WP_054181011.1

156. Dihydroneopterin monophosphate dephosphorylase, EC 3.6.1.-
   Dihydroneopterin monophosphate + H2O -> Dihydroneopterin + Phosphate  (cytosol)
   Genes: WP_054177584.1 or WP_054181011.1

157. Dihydroneopterin aldolase reversible, EC 4.1.2.25
   Dihydroneopterin <-> 6-hydroxymethyl dihydropterin + Glycolaldehyde  (cytosol)
   Genes: WP_054178883.1

158. 6-hydroxymethyl-dihydropterin pyrophosphokinase, EC 2.7.6.3
   6-hydroxymethyl dihydropterin + ATP -> 6-hydroxymethyl-dihydropterin pyrophosphate + AMP + H+  (cytosol)
   Genes: WP_054178402.1

159. GTP cyclohydrolase II (25drapp), EC 3.5.4.25
   GTP + 3 H2O -> 2,5-Diamino-6-(ribosylamino)-4-(3H)-pyrimidinone 5'-phosphate + Formate + 2 H+ + Diphosphate  (cytosol)
   Genes: WP_038154295.1

160. Diaminohydroxyphosphoribosylaminopryrimidine deaminase (25drapp), EC 3.5.4.26
   2,5-Diamino-6-(ribosylamino)-4-(3H)-pyrimidinone 5'-phosphate + H+ + H2O -> 5-Amino-6-(5'-phosphoribosylamino)uracil + Ammonium  (cytosol)
   Genes: WP_054180483.1

161. 5-amino-6-(5-phosphoribosylamino)uracil reductase, EC 1.1.1.193
   5-Amino-6-(5'-phosphoribosylamino)uracil + H+ + NADPH -> 5-Amino-6-(5'-phosphoribitylamino)uracil + NADP+  (cytosol)
   Genes: WP_054180483.1

162. Pyrimidine phosphatase, EC 3.1.3.-
   5-Amino-6-(5'-phosphoribitylamino)uracil + H2O -> 4-(1-D-Ribitylamino)-5-aminouracil + Phosphate  (cytosol)
   Genes: WP_054179798.1

163. GTP diphosphokinase, EC 2.7.6.5
   ATP + GTP -> AMP + Guanosine 3'-diphosphate 5'-triphosphate + H+  (cytosol)
   Genes: WP_054177616.1

164. Guanosine 3'-diphosphate 5'-triphosphate 3'-diphosphatase, EC 3.1.7.2
   Guanosine 3'-diphosphate 5'-triphosphate + H2O -> GTP + Diphosphate  (cytosol)
   Genes: WP_054178052.1

165. Guanosine-5'-triphosphate,3'-diphosphate diphosphatase, EC 3.6.1.40
   Guanosine 3'-diphosphate 5'-triphosphate + H2O -> H+ + Phosphate + Guanosine 3',5'-bis(diphosphate)  (cytosol)
   Genes: WP_054180984.1

166. Hydroxyethylthiazole kinase, EC 2.7.1.50
   4-Methyl-5-(2-hydroxyethyl)-thiazole + ATP -> 4-Methyl-5-(2-phosphoethyl)-thiazole + ADP + H+  (cytosol)
   Genes: WP_054180242.1

167. Hydroxymethylpyrimidine kinase (ATP), EC 2.7.1.49
   4-Amino-5-hydroxymethyl-2-methylpyrimidine + ATP -> 4-Amino-2-methyl-5-phosphomethylpyrimidine + ADP + H+  (cytosol)
   Genes: WP_054179475.1 or WP_054179478.1 or WP_054180243.1

168. Isochorismate synthase, EC 5.4.4.2
   Chorismate <-> Isochorismate  (cytosol)
   Genes: WP_054179276.1 or WP_054179851.1

169. Isochorismatase, EC 3.3.2.1
   H2O + Isochorismate -> 2,3-Dihydro-2,3-dihydroxybenzoate + Pyruvate  (cytosol)
   Genes: WP_054179853.1

170. Lipoate-ATP adenylate transferase, EC 2.7.7.63
   ATP + Lipoate -> Lipoyl-AMP + Diphosphate  (cytosol)
   Genes: WP_054178284.1

171. Lipoyl-adenylate protein ligase
   Lipoyl-AMP -> AMP + Lipoate (protein bound)  (cytosol)
   Genes: WP_054178284.1

172. Lipoyl(octanoyl) transferase
   H+ + Octanoyl-ACP (n-C8:0ACP) -> Acyl carrier protein + Octanoate (protein bound)  (cytosol)
   Genes: WP_054179875.1

173. 3-methyl-2-oxobutanoate hydroxymethyltransferase, EC 2.1.2.11
   3-Methyl-2-oxobutanoate + H2O + 5,10-Methylenetetrahydrofolate -> 2-Dehydropantoate + 5,6,7,8-Tetrahydrofolate  (cytosol)
   Genes: WP_054178401.1

174. 2-dehydropantoate 2-reductase, EC 1.1.1.169
   2-Dehydropantoate + H+ + NADPH -> NADP+ + (R)-Pantoate  (cytosol)
   Genes: WP_054180368.1 or WP_054180472.1 or WP_054180979.1

175. NAD diphosphatase, EC 3.6.1.9
   H2O + NAD+ -> AMP + 2 H+ + NMN  (cytosol)
   Genes: WP_054179480.1 or WP_054181188.1

176. Nicotinamide-nucleotide adenylyltransferase, EC 2.7.7.18
   ATP + H+ + NMN -> NAD+ + Diphosphate  (cytosol)
   Genes: WP_054178288.1 or WP_054179881.1

177. NAD kinase, EC 2.7.1.23
   ATP + NAD+ -> ADP + H+ + NADP+  (cytosol)
   Genes: WP_054177826.1

178. NAD nucleosidase, EC 3.5.1.-
   H2O + NAD+ -> ADPribose + H+ + Nicotinamide  (cytosol)

179. Nicotinamidase, EC 3.5.1.19
   H2O + Nicotinamide -> Nicotinate + Ammonium  (cytosol)
   Genes: WP_038153492.1 or WP_054178548.1 or WP_054180099.1

180. Nicotinic acid mononucleotide pyrophosphorylase, EC 6.3.4.21
   ATP + H2O + Nicotinate + 5-Phospho-alpha-D-ribose 1-diphosphate -> ADP + Nicotinate D-ribonucleotide + Phosphate + Diphosphate  (cytosol)
   Genes: WP_054179350.1

181. NAD synthase (nh3), EC 6.3.1.5
   ATP + Deamino-NAD+ + Ammonium -> AMP + H+ + NAD+ + Diphosphate  (cytosol)
   Genes: WP_054178520.1

182. Nmn hydrolysis, EC 3.1.3.5
   H2O + NMN -> Phosphate + N Ribosylnicotinamide C11H15N2O5  (extracellular space)
   Genes: WP_054177622.1 or WP_054177624.1

183. Octanoate non-lipoylated apo domain ligase
   ATP + H+ + Octanoate (n-C8:0) -> AMP + Octanoate (protein bound) + Diphosphate  (cytosol)
   Genes: WP_054178284.1

184. Ribosylnicotinamide kinase, EC 2.7.1.22
   ATP + N Ribosylnicotinamide C11H15N2O5 -> ADP + H+ + NMN  (cytosol)
   Genes: WP_054178288.1

185. Thiamine kinase, EC 2.7.1.89
   ATP + Thiamin -> ADP + H+ + Thiamin monophosphate  (cytosol)
   Genes: WP_054178666.1

186. Tyrosine lyase, EC 4.1.99.19
   S-Adenosyl-L-methionine + NADPH + L-Tyrosine -> P-Cresol + 5'-Deoxyadenosine + Dehydroglycine + H+ + L-Methionine + NADP+  (cytosol)
   Genes: WP_054181194.1